S-adenosyl-L-methionine biosynthesis in Microbacterium pygmaeum

Class: Amino-acid biosynthesis. Proteins placed by automatic annotation (unreviewed entries).

Sub-pathway: S-adenosyl-L-methionine from L-methionine
Step 1 of 1: methionine adenosyltransferase (EC 2.5.1.6). Genes: metK (SAMN04489810_2603, A0A1G8B5A4)
  L-methionine + ATP + H2O = S-adenosyl-L-methionine + phosphate + diphosphate [RHEA:21080]
